Vesicle trafficking > Golgi-ER retrograde trafficking > vesicle tethering > COG tethering complex > component COG1
Sequoiadendron giganteum, MapMan bin assignment (PLAZA 5.0)

Identifier: 22.2.3.1.1
Parent bin: Vesicle trafficking > Golgi-ER retrograde trafficking > vesicle tethering > COG tethering complex

Genes assigned to this bin (27):
SEGI_21703, SEGI_37860, SEGI_00546, SEGI_00259, SEGI_32072, SEGI_02361, SEGI_09994, SEGI_13143, SEGI_10836, SEGI_40357, SEGI_10162, SEGI_18317, SEGI_40013, SEGI_21118, SEGI_22494, SEGI_12986, SEGI_41100, SEGI_06299, SEGI_26119, SEGI_37648, SEGI_20620, SEGI_23236, SEGI_07846, SEGI_24255, SEGI_01451,
SEGI_02603, SEGI_17593
